Methane metabolism - Shewanella acanthi
KEGG pathway sach00680
Organism: Shewanella acanthi (Prokaryotes > Bacteria > other Gammaproteobacteria > Shewanella)
Derived from the reference map by orthology, which does not show that the pathway is active here.
Only part of this genome's gene assignments is listed here.
Class: Metabolism > Energy metabolism

Methane is metabolized principally by methanotrophs and methanogens in the global carbon cycle. Methanotrophs consume methane as the only source of carbon, while methanogens produce methane as a metabolic byproduct. Methylotrophs, which are microorganisms that can obtain energy for growth by oxidizing one-carbon compounds, such as methanol and methane, are situated between methanotrophs and methanogens. Methanogens can obtain energy for growth by converting a limited number of substrates to methane under anaerobic conditions. Three types of methanogenic pathways are known: CO2 to methane, methanol to methane, and acetate to methane. Methanogens use 2-mercaptoethanesulfonate (CoM; coenzyme M) as the terminal methyl carrier in methanogenesis and have four enzymes for CoM biosynthesis. Coenzyme B-Coenzyme M heterodisulfide reductase (Hdr), requiring for the final reaction steps of methanogenic pathway, is divided into two types: cytoplasmic HdrABC in most methanogens and membrane-bound HdrED in Methanosarcina species. In methanotrophs and methyltrophs methane is oxidized to form formaldehyde, which is at the diverging point for further oxidation to CO2 for energy source and assimilation for biosynthesis. There are three pathways that convert formaldehyde to C2 or C3 compounds: serine pathway, ribulose monophosphate pathway, and xylulose monophosphate pathway. The first two pathways are found in prokaryotes and the third is found in yeast. As a special case of methylotrophs, various amines can be used as carbon sources in trimethylamine metabolism.

## Serine biosynthesis, glycerate-3P => serine (module M00020, complete in this genome)
1. 3-Phospho-D-glycerate => 3-Phosphonooxypyruvate. 3-Phospho-D-glycerate + NAD+ <=> 3-Phosphonooxypyruvate + NADH + H+ (R01513, EC 1.1.1.95). Catalysed by D-3-phosphoglycerate dehydrogenase / 2-oxoglutarate reductase: serA (K0H61_14415).
2. 3-Phosphonooxypyruvate => O-Phospho-L-serine. O-Phospho-L-serine + 2-Oxoglutarate <=> 3-Phosphonooxypyruvate + L-Glutamate (R04173, EC 2.6.1.52). Catalysed by phosphoserine aminotransferase: serC (K0H61_09175).
3. O-Phospho-L-serine => L-Serine. O-Phospho-L-serine + H2O <=> L-Serine + Orthophosphate (R00582, EC 3.1.3.3). Catalysed by phosphoserine phosphatase: serB (K0H61_04425).

## Formaldehyde assimilation, serine pathway (module M00346, partly present)
1. Glycine => L-Serine. 5,10-Methylenetetrahydrofolate + Glycine + H2O <=> Tetrahydrofolate + L-Serine (R00945, EC 2.1.2.1). Catalysed by glycine hydroxymethyltransferase: K0H61_04605.
2. L-Serine => Hydroxypyruvate. L-Serine + Glyoxylate <=> Hydroxypyruvate + Glycine (R00588, EC 2.6.1.45). Catalysed by alanine-glyoxylate transaminase / serine-glyoxylate transaminase / serine-pyruvate transaminase: K0H61_01310.
3. Hydroxypyruvate => D-Glycerate. D-Glycerate + NAD+ <=> Hydroxypyruvate + NADH + H+ (R01388, EC 1.1.1.29). Catalysed by glycerate dehydrogenase: K0H61_13565.
4. D-Glycerate => 2-Phospho-D-glycerate. Reaction R08572.
5. 2-Phospho-D-glycerate <=> Phosphoenolpyruvate. 2-Phospho-D-glycerate <=> Phosphoenolpyruvate + H2O (R00658, EC 4.2.1.11). Catalysed by enolase 1/2/3: eno (K0H61_04695).
6. Phosphoenolpyruvate => Oxaloacetate. Orthophosphate + Oxaloacetate <=> H2O + Phosphoenolpyruvate + CO2 (R00345, EC 4.1.1.31). Catalysed by phosphoenolpyruvate carboxylase: ppc (K0H61_16380).
7. Oxaloacetate => (S)-Malate. (S)-Malate + NAD+ <=> Oxaloacetate + NADH + H+ (R00342, EC 1.1.1.37). Catalysed by malate dehydrogenase: mdh (K0H61_14865).
8. (S)-Malate => L-Malyl-CoA. Reaction R01256.
9. L-Malyl-CoA => Glyoxylate. Reaction R00473.
10. Glyoxylate => Glycine. Reaction R00588 (K0H61_01310), as in step 2 of module M00346.

## Formaldehyde assimilation, xylulose monophosphate pathway (module M00344, partly present)
1. Formaldehyde => Glycerone. Reaction R01440.
2. Glycerone => Glycerone phosphate. Reaction R01011.
3. Glycerone phosphate <=> D-Fructose 1,6-bisphosphate. D-Fructose 1,6-bisphosphate <=> Glycerone phosphate + D-Glyceraldehyde 3-phosphate (R01068, EC 4.1.2.13). Catalysed by fructose-bisphosphate aldolase, class II: fba (K0H61_14130).
4. D-Fructose 1,6-bisphosphate => D-Fructose 6-phosphate. D-Fructose 1,6-bisphosphate + H2O <=> D-Fructose 6-phosphate + Orthophosphate (R00762, EC 3.1.3.11). Catalysed by fructose-1,6-bisphosphatase I: K0H61_02490.

## Further reactions
  Acetate <=> Acetyl phosphate. ATP + Acetate <=> ADP + Acetyl phosphate (R00315, EC 2.7.2.1). Catalysed by acetate kinase: ackA (K0H61_06620).
  Acetyl phosphate <=> Acetyl-CoA. Acetyl-CoA + Orthophosphate <=> CoA + Acetyl phosphate (R00230, EC 2.3.1.8). Catalysed by phosphate acetyltransferase: pta (K0H61_06615).
  Acetate <=> Acetyl-CoA. ATP + Acetate + CoA <=> AMP + Diphosphate + Acetyl-CoA (R00235, EC 6.2.1.1). Catalysed by acetyl-CoA synthetase: acs (K0H61_10645).
  (2R)-3-Sulfolactate => 3-Sulfopyruvate. (2R)-3-Sulfolactate + NAD+ <=> 3-Sulfopyruvate + NADH + H+ (R07136, EC 1.1.1.37). Catalysed by malate dehydrogenase: mdh.
  L-Serine => 5,10-Methylenetetrahydromethanopterin. L-Serine + 5,6,7,8-Tetrahydromethanopterin <=> 5,10-Methylenetetrahydromethanopterin + Glycine + H2O (R09099, EC 2.1.2.1). Catalysed by glycine hydroxymethyltransferase: K0H61_04605.
  2-Phospho-D-glycerate <=> 3-Phospho-D-glycerate (R01518, EC 5.4.2.12). Catalysed by 2,3-bisphosphoglycerate-independent phosphoglycerate mutase: gpmM (K0H61_00225).
  Formate => CO2. Formate + NAD+ <=> H+ + CO2 + NADH (R00519, EC 1.17.1.9). Catalysed by formate dehydrogenase major subunit: K0H61_16450, K0H61_16470; formate dehydrogenase iron-sulfur subunit: fdh3B (K0H61_16455), fdh3B (K0H61_16475); formate dehydrogenase subunit gamma: K0H61_16460, K0H61_16480.
  Pyruvate => Phosphoenolpyruvate. ATP + Pyruvate + H2O <=> AMP + Phosphoenolpyruvate + Orthophosphate (R00199, EC 2.7.9.2). Catalysed by pyruvate, water dikinase: ppsA (K0H61_07510).
  S-Formylglutathione => Formate. S-Formylglutathione + H2O <=> Formate + Glutathione (R00527, EC 3.1.2.12). Catalysed by S-formylglutathione hydrolase: fghA (K0H61_08040).

## Modules complete in this genome
  Serine biosynthesis, glycerate-3P => serine (M00020)
